# Biosynthesis of siderophore group nonribosomal peptides - Burkholderia arboris
KEGG pathway bari01053
Organism: Burkholderia arboris (Prokaryotes > Bacteria > Betaproteobacteria > Burkholderia)
The steps and any description are KEGG's general ones. This genome's genes are matched to them by orthology.
Class: Metabolism > Metabolism of terpenoids and polyketides

## Reactions
  Chorismate <=> Isochorismate (R01717, EC 5.4.4.2). Catalysed by salicylate biosynthesis isochorismate synthase: NLX30_26080.
  Isochorismate => Salicylate. Isochorismate <=> Salicylate + Pyruvate (R06602, EC 4.2.99.21). Catalysed by isochorismate pyruvate lyase: NLX30_26085.

## Other genes on the map
  NLX30_26095: AMP-binding protein [K12238; EC 6.2.1.61]
  NLX30_26105: amino acid adenylation domain-containing protein [K12239; EC 6.2.1.69]
  NLX30_26110: amino acid adenylation domain-containing protein [K12240; EC 6.2.1.69]
  NLX30_26115: Gfo/Idh/MocA family oxidoreductase [K12241]
